Oxidative phosphorylation in Listeria grandensis FSL F6-0971

Class: Energy metabolism. Proteins placed by automatic annotation (unreviewed entries).

Member. Genes: PGRAN_11621 (W7B688)
  2 a quinol + O2 = 2 a quinone + 2 H2O [RHEA:55376]
